Response to submergence

Organism: Actinidia chinensis
Source: Plant Reactome R-ACH-9030860; GO: response to water (GO:0009415)

Inferred computationally, by protein orthology, from the curated rice pathway; names of forms and residue numbers follow that pathway's proteins.

Part of: Responses to stimuli: abiotic stimuli and stresses
Contains the pathways:
- Underwater shoot and internode elongation

Genes (sub-pathways included) (3): CEY00_Acc00822, CEY00_Acc10178, CEY00_Acc13124